Organism: Deinococcus humi. Proteins placed by automatic annotation (unreviewed entries).

Sub-pathway: L-kynurenine from L-tryptophan
Step 1 of 2: tryptophan 2,3-dioxygenase (EC 1.13.11.11). Genes: kynA (HNQ08_002079, A0A7W8JWD5)
  L-tryptophan + O2 = N-formyl-L-kynurenine [RHEA:24536]

Pathway: L-tryptophan degradation via kynurenine pathway (amino-acid degradation) in Deinococcus humi.
